EMBL GEMs Clostridium chromiireducens DSM 23318: Starch metabolism
Organism: Clostridium chromiireducens DSM 23318
3 reactions and 2 genes.
The model file names no subsystems; reactions are grouped by the subsystem or pathway that their identifiers have in BiGG, VMH, KEGG or MetaCyc, so a group may be only a fragment of its pathway.

1. Starch hydrolysis by alpha-1,4-amylase and alpha-1,6 pullulanase (AMYe)
   499 H2O + Starch n=1200 repeat units (300 repeat units amylose, 900 repeat units amylopectin, corresponds to potatoe starch) => 100 D-Glucose + 100 Maltose + 300 Maltotriose  (extracellular space)
   Genes: WP_079441518.1 and WP_079441519.1

2. Amylose hydrolysis by alpha-1,4-amylase (AMYLe)
   199 H2O + Amylose (n=300 repeat units, alpha-1,4-glc) => 100 D-Glucose + 100 Maltose  (extracellular space)
   Genes: WP_079441518.1

3. Pullulane hydrolysis by alpha-1,6 pullulanase and ? (PULLe)
   399 H2O + Pullulan (n=1200 repeat units, alpha-1,4 and alph-1,6 bounds) => 400 Maltotriose  (extracellular space)
   Genes: WP_079441519.1